Organism: Panicum virgatum
Source: PlantRegMap (part 6 of 14)

Genes with the motif in their promoter, continued:
Pavir.6NG123700, Pavir.2NG619700, Pavir.7NG308500, Pavir.6KG047200, Pavir.9NG678600, Pavir.7KG121400, Pavir.J778800, Pavir.6KG162100, Pavir.8KG028300, Pavir.2KG494500, Pavir.7KG368800, Pavir.3KG543800, Pavir.5KG212200, Pavir.2KG020800, Pavir.5NG557700, Pavir.8NG308100, Pavir.9NG649000, Pavir.1NG388500, Pavir.4NG226500, Pavir.9NG173400, Pavir.5KG264400, Pavir.3KG513800, Pavir.6KG311600, Pavir.8KG400100, Pavir.2KG152200,
Pavir.4NG041400, Pavir.J064200, Pavir.6KG060100, Pavir.5KG450500, Pavir.1NG459400, Pavir.6NG030400, Pavir.9NG606200, Pavir.8NG116800, Pavir.1KG543500, Pavir.5NG115300, Pavir.9KG093500, Pavir.1KG129100, Pavir.1NG360000, Pavir.8NG339600, Pavir.5NG226100, Pavir.7KG256600, Pavir.2KG303700, Pavir.9KG393400, Pavir.6NG171500, Pavir.3NG117600, Pavir.1KG051000, Pavir.2KG522800, Pavir.1NG255100, Pavir.5NG058000, Pavir.9NG729900,
Pavir.9KG538500, Pavir.5KG339800, Pavir.9NG109300, Pavir.3KG294700, Pavir.J373800, Pavir.1NG510300, Pavir.8KG386000, Pavir.5KG033500, Pavir.3KG172900, Pavir.1NG172200, Pavir.1KG350700, Pavir.5KG307600, Pavir.4KG117800, Pavir.1NG404900, Pavir.3KG021300, Pavir.J652700, Pavir.3NG187000, Pavir.9KG465900, Pavir.5KG107700, Pavir.9KG636500, Pavir.8NG216400, Pavir.7KG344500, Pavir.J309700, Pavir.9KG543900, Pavir.7KG333300,
Pavir.9KG109300, Pavir.4NG089200, Pavir.9NG193500, Pavir.9KG356100, Pavir.3KG016600, Pavir.6KG360900, Pavir.7NG138400, Pavir.5KG320100, Pavir.7NG157800, Pavir.6KG265100, Pavir.9KG548600, Pavir.7KG163100, Pavir.5KG491000, Pavir.1NG457800, Pavir.9KG300700, Pavir.1NG089800, Pavir.5NG240300, Pavir.8NG109000, Pavir.2NG429100, Pavir.9KG397900, Pavir.2NG649300, Pavir.1KG446200, Pavir.7NG235200, Pavir.3KG547400, Pavir.9KG030000,
Pavir.2KG476800, Pavir.9KG016900, Pavir.6NG051800, Pavir.J387500, Pavir.3KG528200, Pavir.9NG742200, Pavir.5KG237000, Pavir.3KG438600, Pavir.7KG137800, Pavir.5KG397300, Pavir.J061800, Pavir.7KG241700, Pavir.3NG283400, Pavir.5KG335900, Pavir.8NG284200, Pavir.9KG073100, Pavir.7KG168300, Pavir.9KG206200, Pavir.9NG682100, Pavir.4KG135400, Pavir.J276200, Pavir.7KG221200, Pavir.9KG066900, Pavir.J421100, Pavir.2NG235400,
Pavir.6NG006500, Pavir.4KG094900, Pavir.5KG753800, Pavir.5NG029700, Pavir.8NG054300, Pavir.2NG197400, Pavir.7KG343000, Pavir.2KG138100, Pavir.5KG600700, Pavir.6NG296800, Pavir.7KG047000, Pavir.8NG282000, Pavir.4KG357300, Pavir.8NG066900, Pavir.2KG186200, Pavir.1NG289000, Pavir.1NG147100, Pavir.8KG138200, Pavir.2NG521900, Pavir.9NG358500, Pavir.2NG118300, Pavir.3KG230600, Pavir.6KG172600, Pavir.1KG157300, Pavir.3KG055900,
Pavir.8KG034700, Pavir.J578300, Pavir.2NG586900, Pavir.2KG293000, Pavir.8KG280700, Pavir.2NG239300, Pavir.3KG443800, Pavir.4NG038600, Pavir.J684100, Pavir.4KG046000, Pavir.6NG279600, Pavir.7NG347900, Pavir.9KG038700, Pavir.6NG295800, Pavir.2KG174900, Pavir.9NG146800, Pavir.9NG841600, Pavir.4KG027500, Pavir.9KG353500, Pavir.J628900, Pavir.5KG337100, Pavir.2NG484100, Pavir.3NG045800, Pavir.1NG056800, Pavir.5NG282600,
Pavir.7NG429100, Pavir.7NG190200, Pavir.1NG086700, Pavir.1KG250600, Pavir.2NG405400, Pavir.7KG095000, Pavir.9KG225200, Pavir.1KG198700, Pavir.7NG177500, Pavir.2KG486700, Pavir.5KG488400, Pavir.2KG472200, Pavir.9NG008100, Pavir.2NG076200, Pavir.9KG589900, Pavir.5KG568300, Pavir.3KG467100, Pavir.J781200, Pavir.4KG151900, Pavir.J777100, Pavir.2KG101900, Pavir.3KG321100, Pavir.3NG081500, Pavir.5NG481600, Pavir.4KG098500,
Pavir.2KG018600, Pavir.6KG269700, Pavir.J288900, Pavir.6KG010900, Pavir.J661300, Pavir.1NG461600, Pavir.4NG107800, Pavir.J003600, Pavir.4KG385400, Pavir.3KG078300, Pavir.4NG225100, Pavir.5KG528300, Pavir.2NG286500, Pavir.2NG231600, Pavir.5KG343800, Pavir.8KG124500, Pavir.9KG430600, Pavir.4KG245100, Pavir.6KG012100, Pavir.J700600, Pavir.J056400, Pavir.9KG196600, Pavir.6KG077100, Pavir.3KG056700, Pavir.1NG247700,
Pavir.9NG362800, Pavir.J162000, Pavir.2KG112100, Pavir.8KG330700, Pavir.5NG454400, Pavir.4NG106800, Pavir.8KG165000, Pavir.3KG370400, Pavir.9KG405700, Pavir.4KG397800, Pavir.3KG513900, Pavir.8KG030500, Pavir.1NG383100, Pavir.8KG038800, Pavir.1KG395700, Pavir.9KG323500, Pavir.4NG015800, Pavir.8NG062500, Pavir.9NG850500, Pavir.8NG217000, Pavir.3KG151200, Pavir.9KG349700, Pavir.2KG178500, Pavir.2NG032800, Pavir.7KG365000,
Pavir.2KG100900, Pavir.9NG194200, Pavir.3KG520900, Pavir.3KG229600, Pavir.6KG211200, Pavir.J688300, Pavir.9KG098400, Pavir.3NG268200, Pavir.2NG107700, Pavir.1NG173000, Pavir.6KG104900, Pavir.3NG048300, Pavir.4NG245400, Pavir.4NG104000, Pavir.J002300, Pavir.4KG333800, Pavir.J268100, Pavir.9KG383200, Pavir.6NG001600, Pavir.5KG602100, Pavir.3NG105600, Pavir.5NG005700, Pavir.3KG343000, Pavir.J310100, Pavir.9NG604400,
Pavir.J619900, Pavir.9NG301300, Pavir.4NG202200, Pavir.9NG460600, Pavir.4KG218300, Pavir.J068700, Pavir.3NG319600, Pavir.2NG626800, Pavir.9KG239500, Pavir.7KG256700, Pavir.J009800, Pavir.6KG414400, Pavir.9NG502600, Pavir.2KG408600, Pavir.6NG164700, Pavir.5KG083600, Pavir.1KG416100, Pavir.7KG017700, Pavir.5KG304100, Pavir.2KG293400, Pavir.1NG215400, Pavir.9NG617600, Pavir.2NG387400, Pavir.8NG216500, Pavir.2KG245100,
Pavir.9NG224300, Pavir.3NG248400, Pavir.3NG198400, Pavir.4KG171600, Pavir.2KG135400, Pavir.J401900, Pavir.4KG275300, Pavir.2NG278500, Pavir.2NG465100, Pavir.2NG010100, Pavir.6KG299000, Pavir.4KG157900, Pavir.2NG466800, Pavir.5KG464400, Pavir.1NG544200, Pavir.4KG052300, Pavir.6KG006100, Pavir.J071900, Pavir.1NG303800, Pavir.7NG175700, Pavir.1KG256100, Pavir.1KG242700, Pavir.9NG180700, Pavir.5NG390400, Pavir.3NG267500,
Pavir.5KG040200, Pavir.3KG135900, Pavir.1NG185200, Pavir.9KG114400, Pavir.5KG110000, Pavir.6KG396400, Pavir.3KG082700, Pavir.1NG021300, Pavir.4NG250100, Pavir.8NG059900, Pavir.6NG119800, Pavir.J485100, Pavir.7KG159300, Pavir.J679700, Pavir.3KG275800, Pavir.9KG010200, Pavir.J373200, Pavir.6KG263300, Pavir.6NG103600, Pavir.8KG114300, Pavir.2NG637700, Pavir.5KG063100, Pavir.5NG096800, Pavir.9NG011500, Pavir.8NG006000,
Pavir.5KG419200, Pavir.2NG360900, Pavir.8KG357200, Pavir.3KG464000, Pavir.J130600, Pavir.6NG295400, Pavir.6NG250300, Pavir.4NG125000, Pavir.3KG097800, Pavir.3NG009800, Pavir.5KG324300, Pavir.9NG734600, Pavir.9KG383900, Pavir.5KG175500, Pavir.6KG143200, Pavir.5KG722400, Pavir.7NG330500, Pavir.1NG228000, Pavir.3KG335200, Pavir.3KG358900, Pavir.2KG369200, Pavir.5KG095900, Pavir.6NG131000, Pavir.J021600, Pavir.3KG133600,
Pavir.4KG105600, Pavir.9NG384700, Pavir.9KG507100, Pavir.7NG362900, Pavir.J110600, Pavir.7NG134900, Pavir.3KG156800, Pavir.1KG363800, Pavir.7NG259700, Pavir.5NG172100, Pavir.5KG618000, Pavir.3KG330000, Pavir.7NG431400, Pavir.1KG072000, Pavir.5KG522100, Pavir.6NG137300, Pavir.1KG545800, Pavir.9KG042400, Pavir.5NG417600, Pavir.J461500, Pavir.2NG241600, Pavir.9NG359200, Pavir.6NG323300, Pavir.9NG667400, Pavir.6NG027100,
Pavir.6KG217700, Pavir.1KG012500, Pavir.8KG257600, Pavir.7KG422900, Pavir.7KG194100, Pavir.9KG119100, Pavir.2NG115500, Pavir.7NG130200, Pavir.J391300, Pavir.J708900, Pavir.2KG223800, Pavir.5NG193900, Pavir.9NG265600, Pavir.6KG273500, Pavir.2KG549400, Pavir.9NG487600, Pavir.7NG378300, Pavir.8NG201100, Pavir.J286500, Pavir.1NG181500, Pavir.4KG093100, Pavir.5NG603500, Pavir.3KG393200, Pavir.6NG215700, Pavir.4KG306700,
Pavir.5KG583900, Pavir.9KG296900, Pavir.5NG178300, Pavir.2KG072300, Pavir.5NG126500, Pavir.2NG277400, Pavir.9NG785800, Pavir.2NG307300, Pavir.9NG395000, Pavir.5NG266700, Pavir.2KG332100, Pavir.6KG117600, Pavir.J471800, Pavir.8NG055000, Pavir.5NG443300, Pavir.2NG211300, Pavir.5NG593200, Pavir.6NG257800, Pavir.2KG486300, Pavir.6NG231400, Pavir.J401800, Pavir.3KG340100, Pavir.7NG140600, Pavir.3KG490500, Pavir.8KG386200,
Pavir.9NG086600, Pavir.4NG271100, Pavir.9KG608800, Pavir.8KG303200, Pavir.1NG149500, Pavir.6KG003400, Pavir.J294500, Pavir.1NG021400, Pavir.9NG733700, Pavir.2KG507600, Pavir.4KG240600, Pavir.3KG344400, Pavir.J230800, Pavir.3NG288600, Pavir.7KG314600, Pavir.9NG030400, Pavir.7KG384600, Pavir.2NG638700, Pavir.8NG222800, Pavir.3KG050000, Pavir.J452600, Pavir.2NG050500, Pavir.7NG166900, Pavir.4NG229400, Pavir.2KG113600,
Pavir.2KG569100, Pavir.1NG187200, Pavir.7KG320000, Pavir.5KG152300, Pavir.2KG141200, Pavir.7KG382200, Pavir.8NG196500, Pavir.5KG189000, Pavir.5NG444200, Pavir.7KG315000, Pavir.J225500, Pavir.1KG038600, Pavir.3KG261100, Pavir.6KG286100, Pavir.2NG331100, Pavir.5KG604800, Pavir.2KG468100, Pavir.J550800, Pavir.4KG286500, Pavir.5KG373600, Pavir.J473200, Pavir.J314700, Pavir.5NG200500, Pavir.8NG257900, Pavir.J297500,
Pavir.3KG423200, Pavir.1NG395200, Pavir.7NG401300, Pavir.7KG010500, Pavir.6NG299500, Pavir.4NG090200, Pavir.4KG067600, Pavir.9KG101700, Pavir.2KG201000, Pavir.2NG295100, Pavir.4NG020900, Pavir.2NG181500, Pavir.6KG102800, Pavir.1NG558100, Pavir.1KG115900, Pavir.8KG380500, Pavir.9KG456000, Pavir.9NG799800, Pavir.9NG011100, Pavir.1KG369400, Pavir.7NG101200, Pavir.2NG235900, Pavir.J507200, Pavir.J655900, Pavir.5KG409100,
Pavir.9KG055400, Pavir.4KG352700, Pavir.8NG260300, Pavir.9KG427300, Pavir.9NG272100, Pavir.2NG251600, Pavir.2KG339600, Pavir.4NG298300, Pavir.7NG038100, Pavir.4KG403500, Pavir.8KG220200, Pavir.8NG198600, Pavir.6NG072600, Pavir.8KG248700, Pavir.9KG267500, Pavir.8NG283900, Pavir.9KG249600, Pavir.J225200, Pavir.4NG204700, Pavir.J000600, Pavir.6KG147500, Pavir.3NG074300, Pavir.4KG077600, Pavir.7KG003000, Pavir.J168500,
Pavir.9KG380500, Pavir.9NG056500, Pavir.7NG414900, Pavir.7KG184400, Pavir.J462600, Pavir.8KG396700, Pavir.4KG311700, Pavir.4KG106800, Pavir.1KG054900, Pavir.4KG361500, Pavir.2NG444700, Pavir.9KG635500, Pavir.5KG104900, Pavir.3KG369800, Pavir.5NG572700, Pavir.5KG684600, Pavir.9NG614700, Pavir.2KG269700, Pavir.9KG041200, Pavir.1KG445000, Pavir.9KG592400, Pavir.6KG347300, Pavir.2NG116000, Pavir.6KG333000, Pavir.3NG304100,
Pavir.J106000, Pavir.J154000, Pavir.2NG067500, Pavir.5NG217800, Pavir.2NG448500, Pavir.9KG640000, Pavir.7NG338600, Pavir.6NG360600, Pavir.1NG554900, Pavir.7KG186100, Pavir.5KG262800, Pavir.5NG634600, Pavir.7KG286500, Pavir.J527700, Pavir.9KG061300, Pavir.9KG182400, Pavir.8NG308500, Pavir.7NG326600, Pavir.3KG573200, Pavir.2NG520600, Pavir.8KG279700, Pavir.9KG267900, Pavir.9NG082000, Pavir.5KG428900, Pavir.1KG088200,
Pavir.1NG322500, Pavir.8KG208900, Pavir.5NG597900, Pavir.9KG272600, Pavir.5NG031800, Pavir.2KG303600, Pavir.4KG042300, Pavir.5KG393400, Pavir.9KG163300, Pavir.1KG238000, Pavir.9KG119700, Pavir.6NG044400, Pavir.1NG040500, Pavir.3NG067200, Pavir.5KG623100, Pavir.7KG201000, Pavir.5KG286500, Pavir.J759400, Pavir.J161700, Pavir.6NG070600, Pavir.2KG434100, Pavir.3NG270800, Pavir.2NG630100, Pavir.5NG016000, Pavir.1NG516600,
Pavir.8KG062300, Pavir.4NG246300, Pavir.9NG270200, Pavir.J292200, Pavir.2KG354200, Pavir.9NG629200, Pavir.4KG335300, Pavir.1NG372000, Pavir.5NG606500, Pavir.6NG137700, Pavir.9NG242900, Pavir.2KG552200, Pavir.3NG212200, Pavir.9NG231700, Pavir.9KG439000, Pavir.3KG525900, Pavir.9NG035700, Pavir.2NG455100, Pavir.3KG414000, Pavir.J338700, Pavir.3NG044300, Pavir.3KG397900, Pavir.3KG129000, Pavir.7KG189300, Pavir.J378000,
Pavir.7KG109700, Pavir.9KG621500, Pavir.3NG108200, Pavir.2NG314000, Pavir.6NG356700, Pavir.J737800, Pavir.6NG327200, Pavir.1KG273400, Pavir.6KG323500, Pavir.4KG327300, Pavir.6KG132500, Pavir.5KG090500, Pavir.1NG356800, Pavir.1KG534700, Pavir.2NG076700, Pavir.5NG182200, Pavir.9NG197600, Pavir.7KG314500, Pavir.5KG272800, Pavir.2KG453900, Pavir.5KG468000, Pavir.8KG253800, Pavir.6KG187700, Pavir.6KG238600, Pavir.8NG104700,
Pavir.1KG541000, Pavir.9NG287400, Pavir.J129700, Pavir.5KG484100, Pavir.7KG253500, Pavir.2NG040200, Pavir.3KG477200, Pavir.6KG287800, Pavir.6KG326800, Pavir.1KG080300, Pavir.9NG599900, Pavir.2NG030200, Pavir.6KG124700, Pavir.J207600, Pavir.9KG287400, Pavir.5NG031600, Pavir.J084900, Pavir.8NG342400, Pavir.5NG173400, Pavir.5NG381400, Pavir.5KG689200, Pavir.5KG724700, Pavir.9KG574800, Pavir.2NG542300, Pavir.2KG454500,
Pavir.7NG342500, Pavir.J098300, Pavir.6KG364400, Pavir.2NG348800, Pavir.1KG429300, Pavir.J399900, Pavir.5NG626600, Pavir.2NG173800, Pavir.2NG043000, Pavir.8KG303800, Pavir.6NG281600, Pavir.J197400, Pavir.6NG236300, Pavir.5NG420000, Pavir.9KG181000, Pavir.J252200, Pavir.9NG088500, Pavir.6NG266400, Pavir.J714400, Pavir.3NG015500, Pavir.8KG264900, Pavir.6KG144900, Pavir.9NG383800, Pavir.5NG033100, Pavir.1KG382800,
Pavir.1NG151600, Pavir.5NG478900, Pavir.J778500, Pavir.7KG065300, Pavir.1KG012700, Pavir.2NG079500, Pavir.3KG058300, Pavir.1NG300000, Pavir.8KG055400, Pavir.J016400, Pavir.5KG648300, Pavir.3KG527100, Pavir.9NG503300, Pavir.4KG192600, Pavir.9NG413300, Pavir.8NG326600, Pavir.J146700, Pavir.6KG202400, Pavir.J327000, Pavir.1KG467900, Pavir.5KG720500, Pavir.6KG363100, Pavir.5NG235200, Pavir.7NG345700, Pavir.J016600,
Pavir.2NG080500, Pavir.8NG008800, Pavir.1NG304500, Pavir.2KG162300, Pavir.5KG710500, Pavir.5NG397600, Pavir.9NG549100, Pavir.6KG327800, Pavir.6KG182300, Pavir.5KG281500, Pavir.6KG392100, Pavir.4KG216500, Pavir.9NG690100, Pavir.4NG069600, Pavir.5NG609900, Pavir.7NG333700, Pavir.1KG555000, Pavir.8KG200600, Pavir.7NG203200, Pavir.5KG629700, Pavir.1KG147300, Pavir.2NG604700, Pavir.2NG220500, Pavir.2KG544000, Pavir.6KG272200,
Pavir.3KG479300, Pavir.2NG299700, Pavir.6NG023900, Pavir.2KG094500, Pavir.7NG337900, Pavir.5KG296300, Pavir.9NG397000, Pavir.4KG153400, Pavir.1NG293800, Pavir.4KG178200, Pavir.5KG170300, Pavir.2NG537900, Pavir.8NG021200, Pavir.3KG170300, Pavir.5KG154000, Pavir.5NG077300, Pavir.5KG479300, Pavir.8KG332000, Pavir.4NG051800, Pavir.5KG491100, Pavir.1NG078600, Pavir.7NG008700, Pavir.8NG217400, Pavir.3KG248700, Pavir.9KG572300,
Pavir.6KG183900, Pavir.1KG180300, Pavir.3NG223900, Pavir.3KG064900, Pavir.1KG534800, Pavir.8NG275100, Pavir.9NG814400, Pavir.3KG175800, Pavir.3NG209900, Pavir.2NG004200, Pavir.4NG344500, Pavir.9NG681500, Pavir.7KG412200, Pavir.1KG552400, Pavir.1KG032800, Pavir.1NG508500, Pavir.6KG251500, Pavir.5KG646100, Pavir.7KG356300, Pavir.5NG317900, Pavir.5NG259200, Pavir.7KG083500, Pavir.J733700, Pavir.9KG583100, Pavir.9KG140700,
Pavir.1KG046400, Pavir.7KG087000, Pavir.3KG456000, Pavir.J120700, Pavir.2NG327300, Pavir.8KG087700, Pavir.9KG118400, Pavir.7KG215500, Pavir.1NG283900, Pavir.2KG111800, Pavir.7NG081300, Pavir.3KG385100, Pavir.9NG466300, Pavir.3NG190300, Pavir.3KG321500, Pavir.3NG260900, Pavir.J090600, Pavir.6NG306200, Pavir.9KG392500, Pavir.2NG552800, Pavir.J270300, Pavir.9KG223500, Pavir.9KG021700, Pavir.4NG041600, Pavir.1NG047700,
Pavir.4NG264200, Pavir.1NG422500, Pavir.5NG593500, Pavir.2NG297400, Pavir.9KG347700, Pavir.8NG063900, Pavir.5NG234000, Pavir.2KG579000, Pavir.4KG067800, Pavir.9KG422100, Pavir.5KG092400, Pavir.5KG748000, Pavir.3NG190500, Pavir.4KG024700, Pavir.4NG042400, Pavir.4NG053600, Pavir.4KG093300, Pavir.9KG040900, Pavir.5NG168300, Pavir.6KG325000, Pavir.7KG238400, Pavir.5KG030300, Pavir.1NG411300, Pavir.9NG506100, Pavir.5KG514300,
Pavir.4KG376200, Pavir.1KG354900, Pavir.3KG452500, Pavir.4KG362300, Pavir.4NG121500, Pavir.J527000, Pavir.J132700, Pavir.2KG314200, Pavir.7KG097000, Pavir.9NG236900, Pavir.9NG043800, Pavir.9KG379700, Pavir.1KG116000, Pavir.7NG414400, Pavir.3KG000100, Pavir.2NG444100, Pavir.9NG342600, Pavir.3NG174500, Pavir.1KG285400, Pavir.9KG622700, Pavir.9KG509000, Pavir.7NG239300, Pavir.1KG492700, Pavir.4NG214900, Pavir.8NG016200,
Pavir.4NG300300, Pavir.8KG386900, Pavir.1KG160700, Pavir.6NG327500, Pavir.1NG448100, Pavir.9NG270700, Pavir.3KG510600, Pavir.5KG507600, Pavir.5NG575000, Pavir.6NG124900, Pavir.J078700, Pavir.6KG040100, Pavir.3NG036600, Pavir.9KG348800, Pavir.5NG055500, Pavir.7NG065000, Pavir.2KG058200, Pavir.4NG192900, Pavir.9NG021900, Pavir.1KG141600, Pavir.6NG367400, Pavir.1KG514500, Pavir.6KG325200, Pavir.9NG690400, Pavir.J063700,
Pavir.9NG187900, Pavir.2NG046300, Pavir.6NG200400, Pavir.6KG342500, Pavir.2NG535700, Pavir.J433800, Pavir.J764200, Pavir.2NG006800, Pavir.5KG763200, Pavir.3KG538500, Pavir.4KG285300, Pavir.6NG099800, Pavir.5KG223400, Pavir.9KG137700, Pavir.2NG503900, Pavir.6NG021600, Pavir.6KG150500, Pavir.6KG074100, Pavir.9KG062600, Pavir.9KG596300, Pavir.7KG380000, Pavir.6KG360500, Pavir.1KG308800, Pavir.8NG118300, Pavir.3KG260700,
Pavir.J239300, Pavir.8KG233800, Pavir.8NG222600, Pavir.6NG138100, Pavir.5KG163100, Pavir.9KG019100, Pavir.1KG425600, Pavir.3KG567900, Pavir.9NG245300, Pavir.6NG016400, Pavir.8KG251600, Pavir.7NG228300, Pavir.J181800, Pavir.7NG142200, Pavir.9KG497600, Pavir.9KG243900, Pavir.2KG046300, Pavir.8KG269500, Pavir.5KG552000, Pavir.7KG259200, Pavir.7KG218600, Pavir.1NG078100, Pavir.5NG267500, Pavir.5NG036600, Pavir.5NG284800,
Pavir.6NG231200, Pavir.8NG285300, Pavir.1NG024700, Pavir.5KG197900, Pavir.2KG040200, Pavir.2NG423100, Pavir.1NG446800, Pavir.6KG075400, Pavir.8NG227700, Pavir.5KG598600, Pavir.9KG528200, Pavir.9NG301800, Pavir.J564500, Pavir.5KG477700, Pavir.5KG386400, Pavir.J358100, Pavir.5KG059500, Pavir.6KG269000, Pavir.7NG229000, Pavir.3NG002600, Pavir.3KG258100, Pavir.1KG105000, Pavir.6KG080900, Pavir.3KG552500, Pavir.5KG211500,
Pavir.9NG832200, Pavir.6KG049600, Pavir.J587500, Pavir.4KG356800, Pavir.2KG516200, Pavir.J278900, Pavir.2NG401100, Pavir.7KG220000, Pavir.2NG117200, Pavir.2NG474100, Pavir.7NG249100, Pavir.9NG182200, Pavir.1KG193800, Pavir.3KG209300, Pavir.1KG122400, Pavir.6NG256500, Pavir.5KG059200, Pavir.1KG552200, Pavir.1KG411500, Pavir.9NG738000, Pavir.4NG272000, Pavir.9KG189400, Pavir.2KG356400, Pavir.8KG371200, Pavir.6KG106400,
Pavir.5NG146100, Pavir.J562000, Pavir.5NG150400, Pavir.9NG351500, Pavir.9NG349900, Pavir.9KG440200, Pavir.6NG119100, Pavir.J643700, Pavir.9NG348400, Pavir.5NG164100, Pavir.3KG375100, Pavir.4NG058700, Pavir.6NG263100, Pavir.1KG025400, Pavir.7KG007600, Pavir.1NG350200, Pavir.3KG135300, Pavir.2NG578200, Pavir.3NG193400, Pavir.3NG226800, Pavir.2NG269900, Pavir.J510400, Pavir.9KG348000, Pavir.J434400, Pavir.6NG263600,
Pavir.5KG724200, Pavir.5NG364700, Pavir.8NG011300, Pavir.9NG752200, Pavir.2KG268700, Pavir.6KG397500, Pavir.3NG222900, Pavir.3NG227900, Pavir.5NG221400, Pavir.9NG155700, Pavir.5NG108900, Pavir.3KG290000, Pavir.8KG334400, Pavir.1KG010000, Pavir.8KG240900, Pavir.8KG346300, Pavir.2NG005100, Pavir.3NG284100, Pavir.9NG365600, Pavir.4NG117200, Pavir.8NG103000, Pavir.7NG056300, Pavir.7KG017300, Pavir.5NG438800, Pavir.2NG003600,
Pavir.9NG853200, Pavir.1NG083600, Pavir.1KG412700, Pavir.8KG336000, Pavir.5NG392600, Pavir.5KG484800, Pavir.5KG517400, Pavir.7KG313100, Pavir.6NG229900, Pavir.5KG130100, Pavir.3KG304200, Pavir.2NG578700, Pavir.6KG372900, Pavir.5KG028600, Pavir.9KG018700, Pavir.4KG343400, Pavir.8KG377500, Pavir.1NG317600, Pavir.9NG532800, Pavir.9KG193000, Pavir.6KG037300, Pavir.4KG002800, Pavir.7KG224800, Pavir.1NG472300, Pavir.6NG280100,
Pavir.4KG223700, Pavir.J212700, Pavir.8KG124800, Pavir.9KG466400, Pavir.1KG557600, Pavir.4NG269100, Pavir.9KG476600, Pavir.6KG120900, Pavir.1NG548100, Pavir.9NG489900, Pavir.7NG129400, Pavir.7KG200200, Pavir.2KG303400, Pavir.9KG093200, Pavir.2NG583700, Pavir.3KG573300, Pavir.9NG736800, Pavir.6NG273000, Pavir.2KG442500, Pavir.9KG072800, Pavir.5KG258100, Pavir.3NG213100, Pavir.1KG363200, Pavir.5NG551100, Pavir.2NG003100,
Pavir.9NG835900, Pavir.5KG500800, Pavir.2KG494400, Pavir.3KG159700, Pavir.3KG281200, Pavir.1KG389100, Pavir.1NG467100, Pavir.8KG322600, Pavir.6KG050400, Pavir.6NG012600, Pavir.5KG323700, Pavir.J089000, Pavir.9NG634800, Pavir.9NG645400, Pavir.5NG168200, Pavir.3NG198000, Pavir.9NG050500, Pavir.9NG206000, Pavir.3KG139200, Pavir.4NG045500, Pavir.7NG041400, Pavir.2NG269500, Pavir.8NG010200, Pavir.3NG101000, Pavir.2NG332900,
Pavir.J165800, Pavir.J362300, Pavir.5KG155500, Pavir.9NG147000, Pavir.6NG245100, Pavir.1KG039300, Pavir.7NG326000, Pavir.9NG116400, Pavir.1KG439300, Pavir.5NG592500, Pavir.J469000, Pavir.9KG239400, Pavir.J560600, Pavir.8KG396300, Pavir.6KG146600, Pavir.3NG319300, Pavir.7NG122300, Pavir.1KG005200, Pavir.9NG068300, Pavir.9NG797900, Pavir.2KG205100, Pavir.7KG342200, Pavir.4NG140400, Pavir.7NG397000, Pavir.J699100,
Pavir.5NG007700, Pavir.9KG275900, Pavir.5KG725900, Pavir.5NG181300, Pavir.J160800, Pavir.3NG215600, Pavir.1KG225700, Pavir.5NG339100, Pavir.2NG554200, Pavir.8KG084100, Pavir.6NG273100, Pavir.7NG122200, Pavir.2NG548800, Pavir.J526800, Pavir.1KG148300, Pavir.2KG579900, Pavir.9KG337000, Pavir.4KG261000, Pavir.9NG609500, Pavir.7KG354000, Pavir.4KG020900, Pavir.9NG562100, Pavir.7NG138000, Pavir.3KG397400, Pavir.3KG071700,
Pavir.7KG167200, Pavir.5NG000200, Pavir.3NG051900, Pavir.2NG545800, Pavir.5NG266800, Pavir.1NG299900, Pavir.8KG006700, Pavir.1KG517100, Pavir.2NG620600, Pavir.1KG156300, Pavir.2KG585900, Pavir.5KG312700, Pavir.5KG145000, Pavir.4NG218900, Pavir.9KG310800, Pavir.2NG017300, Pavir.9KG540800, Pavir.4KG342600, Pavir.4NG108100, Pavir.3KG464800, Pavir.9NG699800, Pavir.2KG538800, Pavir.3NG077200, Pavir.2KG037200, Pavir.3KG220100,
Pavir.2NG045700, Pavir.4NG277800, Pavir.5KG019900, Pavir.4KG335700, Pavir.6KG384200, Pavir.6NG078900, Pavir.4NG079500, Pavir.J000200, Pavir.9NG558900, Pavir.1NG200300, Pavir.2NG178700, Pavir.5KG718800, Pavir.5KG464500, Pavir.6NG256700, Pavir.9NG045200, Pavir.J574400, Pavir.5KG638100, Pavir.7NG223100, Pavir.5KG012800, Pavir.8NG265600, Pavir.1NG374600, Pavir.6NG178300, Pavir.9KG008500, Pavir.3KG249600, Pavir.7KG433600,
Pavir.1NG292600, Pavir.8NG059200, Pavir.4NG214000, Pavir.5KG078400, Pavir.4NG075200, Pavir.4KG311000, Pavir.1NG477000, Pavir.3KG524800, Pavir.J528800, Pavir.7KG200900, Pavir.8KG084700, Pavir.5KG547800, Pavir.1KG524500, Pavir.5KG047200, Pavir.J264700, Pavir.7NG233200, Pavir.2KG063300, Pavir.9NG818500, Pavir.5KG269700, Pavir.5KG124800, Pavir.J466200, Pavir.5KG770400, Pavir.9KG288000, Pavir.2KG525000, Pavir.2NG229500,
Pavir.2KG488400, Pavir.3KG386000, Pavir.7KG209500, Pavir.8NG164500, Pavir.4KG003000, Pavir.9KG143400, Pavir.5NG187000, Pavir.8NG142100, Pavir.8KG395800, Pavir.3KG217000, Pavir.J214000, Pavir.4NG062600, Pavir.6NG119700, Pavir.2NG269200, Pavir.3KG511600, Pavir.4NG037200, Pavir.8KG292500, Pavir.9KG017200, Pavir.9NG701200, Pavir.3KG093900, Pavir.J063100, Pavir.1KG027100, Pavir.J261800, Pavir.4KG359400, Pavir.8KG157900,
Pavir.5NG182600, Pavir.J277000, Pavir.9KG403100, Pavir.3KG093300, Pavir.1KG120200, Pavir.3NG135200, Pavir.4NG190300, Pavir.6KG386300, Pavir.5KG060800, Pavir.2KG074700, Pavir.3KG356100, Pavir.J306200, Pavir.8NG194800, Pavir.6KG041600, Pavir.8KG376500, Pavir.6NG038500, Pavir.9KG074200, Pavir.3NG214300, Pavir.3NG112300, Pavir.9NG083100, Pavir.4NG016500, Pavir.6KG050000, Pavir.9KG074300, Pavir.8KG312300, Pavir.9NG016700,
Pavir.J559500, Pavir.2KG397200, Pavir.5NG345800, Pavir.8NG315300, Pavir.J565600, Pavir.1KG301600, Pavir.5NG037300, Pavir.4NG328500, Pavir.8KG007200, Pavir.8KG370300, Pavir.9NG406000, Pavir.3KG486500, Pavir.7NG283400, Pavir.1NG256700, Pavir.2KG155600, Pavir.8NG130400, Pavir.J418200, Pavir.1KG110500, Pavir.J684400, Pavir.9NG396600, Pavir.5NG601300, Pavir.1NG070500, Pavir.2NG639700, Pavir.8KG381700, Pavir.9KG507300,
Pavir.2KG239200, Pavir.1KG169500, Pavir.5KG211700, Pavir.4KG390900, Pavir.9KG535000, Pavir.2KG116400, Pavir.5KG407900, Pavir.4KG011900, Pavir.8KG253000, Pavir.2KG364900, Pavir.1NG060600, Pavir.3KG561200, Pavir.3KG163500, Pavir.2NG146900, Pavir.1KG246000, Pavir.7NG064500, Pavir.1NG231400, Pavir.2KG481300, Pavir.1NG147600, Pavir.6KG379500, Pavir.1KG278600, Pavir.9NG826000, Pavir.6NG353700, Pavir.J686400, Pavir.5NG535200,
Pavir.5KG424700, Pavir.4KG189800, Pavir.9KG469900, Pavir.8NG212300, Pavir.9NG056000, Pavir.1KG508500, Pavir.1KG260900, Pavir.7KG149700, Pavir.1KG376200, Pavir.2KG302900, Pavir.3NG020900, Pavir.7NG162900, Pavir.2KG181100, Pavir.9KG434600, Pavir.3KG185500, Pavir.7KG062000, Pavir.5NG504900, Pavir.1NG005700, Pavir.2NG079400, Pavir.4KG179000, Pavir.5NG410300, Pavir.6KG039200, Pavir.1KG039900, Pavir.5KG307900, Pavir.5KG713800,
Pavir.4KG286200, Pavir.9NG030800, Pavir.5NG618200, Pavir.8KG019300, Pavir.J491200, Pavir.9KG445500, Pavir.4NG283300, Pavir.7KG397900, Pavir.9KG387200, Pavir.J488800, Pavir.9KG158500, Pavir.5KG719600, Pavir.8KG222900, Pavir.1NG075000, Pavir.8KG138800, Pavir.8KG115800, Pavir.5NG322400, Pavir.3KG360500, Pavir.9KG589000, Pavir.9KG120500, Pavir.9NG155200, Pavir.5NG239100, Pavir.2NG175600, Pavir.3KG399700, Pavir.5KG257100,
Pavir.4KG229700, Pavir.9NG308200, Pavir.9NG080600, Pavir.9NG426100, Pavir.5KG366800, Pavir.3NG019300, Pavir.7NG417400, Pavir.3KG540700, Pavir.8KG032300, Pavir.7KG217300, Pavir.9NG595100, Pavir.9KG502800, Pavir.2NG414600, Pavir.3KG430400, Pavir.6KG408500, Pavir.2KG379600, Pavir.8NG010000, Pavir.9NG799300, Pavir.9KG086700, Pavir.9NG113300, Pavir.1NG347100, Pavir.4KG150700, Pavir.8NG022000, Pavir.1KG129700, Pavir.7KG029600,
Pavir.5KG724500, Pavir.4KG097100, Pavir.3NG056000, Pavir.7NG029600, Pavir.1KG151900, Pavir.9KG017400, Pavir.6KG310200, Pavir.7KG321700, Pavir.7NG406600, Pavir.1KG126100, Pavir.5NG355900, Pavir.J286000, Pavir.6KG380400, Pavir.5KG023000, Pavir.9KG283400, Pavir.5NG013600, Pavir.7KG219800, Pavir.9KG325400, Pavir.3NG116000, Pavir.2KG373800, Pavir.9NG456400, Pavir.2KG436900, Pavir.9KG612400, Pavir.4NG033800, Pavir.3NG110200,
Pavir.5KG732500, Pavir.5KG331000, Pavir.5KG061200, Pavir.8NG009900, Pavir.2NG630700, Pavir.2KG530700, Pavir.9NG005800, Pavir.6KG001600, Pavir.6NG372000, Pavir.9KG618000, Pavir.5KG475100, Pavir.6NG276500, Pavir.2KG325100, Pavir.J586200, Pavir.3NG275100, Pavir.2KG189700, Pavir.7KG201900, Pavir.2NG070700, Pavir.3KG333500, Pavir.1KG358000, Pavir.3KG122100, Pavir.9NG531200, Pavir.2NG014700, Pavir.3KG331600, Pavir.4KG057000

Regulon: Pavir.7NG431600 targets
